RNA biosynthesis > transcriptional regulation > transcriptional repression > transcriptional co-repressor (TPL/TPR)
Glycine max, MapMan bin assignment (PLAZA 5.0)

Identifier: 15.5.51.1
Parent bin: RNA biosynthesis > transcriptional regulation > transcriptional repression

Genes assigned to this bin (11):
- LOC100777441 (topless-related protein 1)
- LOC100782671 (protein TOPLESS)
- LOC100790282 (topless-related protein 1)
- LOC100793517 (topless-related protein 3)
- LOC100793575 (topless-related protein 3)
- LOC100795759 (topless-related protein 1)
- LOC100798219 (topless-related protein 1)
- LOC100799941 (topless-related protein 4)
- LOC100800771 (topless-related protein 3)
- LOC100805156 (topless-related protein 4)
- LOC100808421 (topless-related protein 3)
